A KEGG organism pathway
Organism: Akkermansia biwaensis (Prokaryotes > Bacteria > Verrucomicrobiota > Akkermansia)
Genes are placed on KEGG's reference pathway by orthology. The organism may not use every step.

## Reaction sequence 1 (genes listed for only part of it)
(1) 5-Phospho-alpha-D-ribose 1-diphosphate <=> 1-(5-Phospho-D-ribosyl)-ATP. 1-(5-Phospho-D-ribosyl)-ATP + Diphosphate <=> ATP + 5-Phospho-alpha-D-ribose 1-diphosphate (R01071, EC 2.4.2.17). Catalysed by ATP phosphoribosyltransferase: hisG (Abiwalacus_12630).
(2) 1-(5-Phospho-D-ribosyl)-ATP => Phosphoribosyl-AMP. Reaction R04035. No gene is listed for this step.
(3) Phosphoribosyl-AMP => 5-(5-Phospho-D-ribosylaminoformimino)-1-(5-phosphoribosyl)-imidazole-4-carboxamide. Phosphoribosyl-AMP + H2O <=> 5-(5-Phospho-D-ribosylaminoformimino)-1-(5-phosphoribosyl)-imidazole-4-carboxamide (R04037, EC 3.5.4.19). Catalysed by phosphoribosyl-AMP cyclohydrolase: Abiwalacus_06860.
(4) 5-(5-Phospho-D-ribosylaminoformimino)-1-(5-phosphoribosyl)-imidazole-4-carboxamide <=> N-(5'-Phospho-D-1'-ribulosylformimino)-5-amino-1-(5''-phospho-D-ribosyl)-4-imidazolecarboxamide (R04640, EC 5.3.1.16). Catalysed by phosphoribosylformimino-5-aminoimidazole carboxamide ribotide isomerase: Abiwalacus_03060.
(5) N-(5'-Phospho-D-1'-ribulosylformimino)-5-amino-1-(5''-phospho-D-ribosyl)-4-imidazolecarboxamide => D-erythro-1-(Imidazol-4-yl)glycerol 3-phosphate. N-(5'-Phospho-D-1'-ribulosylformimino)-5-amino-1-(5''-phospho-D-ribosyl)-4-imidazolecarboxamide + L-Glutamine <=> D-erythro-1-(Imidazol-4-yl)glycerol 3-phosphate + 1-(5'-Phosphoribosyl)-5-amino-4-imidazolecarboxamide + L-Glutamate (R04558, EC 4.3.2.10). Catalysed by imidazole glycerol-phosphate synthase subunit HisF: Abiwalacus_09950; imidazole glycerol-phosphate synthase subunit HisH: hisH (Abiwalacus_02890).
(6) D-erythro-1-(Imidazol-4-yl)glycerol 3-phosphate => 3-(Imidazol-4-yl)-2-oxopropyl phosphate. D-erythro-1-(Imidazol-4-yl)glycerol 3-phosphate <=> 3-(Imidazol-4-yl)-2-oxopropyl phosphate + H2O (R03457, EC 4.2.1.19). Catalysed by imidazoleglycerol-phosphate dehydratase: hisB (Abiwalacus_02900).
(7) 3-(Imidazol-4-yl)-2-oxopropyl phosphate <=> L-Histidinol phosphate. L-Histidinol phosphate + 2-Oxoglutarate <=> 3-(Imidazol-4-yl)-2-oxopropyl phosphate + L-Glutamate (R03243, EC 2.6.1.9). Catalysed by histidinol-phosphate aminotransferase: hisC2 (Abiwalacus_21340).
(8) L-Histidinol phosphate => L-Histidinol. L-Histidinol phosphate + H2O <=> L-Histidinol + Orthophosphate (R03013, EC 3.1.3.15). Catalysed by histidinol-phosphatase (PHP family): hisK (Abiwalacus_03510).
(9) L-Histidinol => L-Histidinal. L-Histidinol + NAD+ <=> L-Histidinal + NADH + H+ (R03012, EC 1.1.1.23). Catalysed by histidinol dehydrogenase: Abiwalacus_21050.
(10) L-Histidinal => L-Histidine. L-Histidinal + H2O + NAD+ <=> L-Histidine + NADH + H+ (R01163, EC 1.1.1.23). Catalysed by histidinol dehydrogenase: Abiwalacus_21050.

The pathway described above: Histidine metabolism - Akkermansia biwaensis
KEGG pathway abiw00340
Class: Metabolism > Amino acid metabolism
